Fatty acid beta-oxidation in Pseudomonas batumici

Class: Lipid metabolism. Proteins placed by automatic annotation (unreviewed entries).

Member: enoyl-CoA hydratase (EC 4.2.1.17); 3-hydroxyacyl-CoA dehydrogenase (EC 1.1.1.35); 3-hydroxybutyryl-CoA epimerase (EC 5.1.2.3); Delta(3)-Delta(2)-enoyl-CoA isomerase (EC 5.3.3.8). Genes: fadB (UCMB321_0239, A0A0C2ILR9)
  a (3S)-3-hydroxyacyl-CoA = a (2E)-enoyl-CoA + H2O [RHEA:16105]
  a (3S)-3-hydroxyacyl-CoA + NAD(+) = a 3-oxoacyl-CoA + NADH + H(+) [RHEA:22432]
  a 4-saturated-(3S)-3-hydroxyacyl-CoA = a (3E)-enoyl-CoA + H2O [RHEA:20724]
  (3S)-3-hydroxybutanoyl-CoA = (3R)-3-hydroxybutanoyl-CoA [RHEA:21760]
  a (3E)-enoyl-CoA = a 4-saturated (2E)-enoyl-CoA [RHEA:45228]
  a (3Z)-enoyl-CoA = a 4-saturated (2E)-enoyl-CoA [RHEA:45900]
Member: long-chain-acyl-CoA dehydrogenase (EC 1.3.8.8); medium-chain acyl-CoA dehydrogenase (EC 1.3.8.7). Genes: UCMB321_1766 (A0A0C2IC85)
  a long-chain 2,3-saturated fatty acyl-CoA + oxidized [electron-transfer flavoprotein] + H(+) = a long-chain (2E)-enoyl-CoA + reduced [electron-transfer flavoprotein] [RHEA:17721]
  a medium-chain 2,3-saturated fatty acyl-CoA + oxidized [electron-transfer flavoprotein] + H(+) = a medium-chain (2E)-enoyl-CoA + reduced [electron-transfer flavoprotein] [RHEA:14477]
Other members. Genes: UCMB321_3600 (A0A0C2IC77)
